# Vesicle trafficking > post-Golgi trafficking > clathrin coated vesicle (CCV) machinery > TPLATE cargo co-adaptor complex > component TWD40

Organism: Pisum sativum
Source: MapMan bin assignment (PLAZA 5.0)

Genes assigned to this bin (3):
- Psat2g165400
- Psat3g015640
- Psat4g087800

Identifier: 22.3.1.7.4
Parent bin: Vesicle trafficking > post-Golgi trafficking > clathrin coated vesicle (CCV) machinery > TPLATE cargo co-adaptor complex
